uracil degradation I (reductive)

Organism: Zea mays NC350
Source: MaizeGDB_E2P2_NC350 E2P2 pathway table (computationally predicted pathway/genome database)

Identifier: PWY-3982
Synonyms: β-alanine biosynthesis
Pathway class: β Alanine Biosynthesis; Uracil Degradation
Linked pathways: uracil -> pyrimidine deoxyribonucleosides degradation
Evidence in the reference record: computational

Summary (from the reference record of this pathway):
General Information: Pyrimidines can be catabolized through three different pathways. The best characterized is the reductive pathway (this pathway and thymine degradation(reductive)) in which pyrimidines are reduced toβ-amino acids, CO2 and ammonia. The pathway is found in mammals, microorganisms and plants [PMID 13428755, 13416173, 8650301]. The oxidative pathway is only found in a few bacterial species and has not been characterized nearly as well. In it uracil is converted to urea and malonate via barbiturate [PMID 12981104, 14955523]. A third pathway has recently been discovered in E. coli and other bacteria, but has not been characterized yet [PMID 16540542]. β-alanine is a central component of (R)-pantothenate and γ-butyrobetaine biosynthesis. In bacteria the synthesis of β-alanine occurs through the decarboxylation of L-aspartate. This route of biosynthesis however appears to be unique to prokaryotes and absent in eukaryotes. In several plants species as well as mammals β-alanine was shown to be derived from the degradation of uracil [PMID 8650301]. Radiotracer experiments in germinating grains of Triticum sativum and whole plants of Limonium latifolium showed that uracil can be efficiently converted to the β-alanine. Experiments in Arabidopsis plants indicate that pyrimidine degradation may play an important role in re-allocating nitrogen stored in pyrimidines to general nitrogen metabolism pathways under conditions of low nitrogen [PMID 19413687]. In Arabidopsis thaliana: In Arabidopsis thaliana, at least three different enzymes have been linked to this pathway based on mutant phenotypes. Mutant plants (pyd1, pyd2, and pyd3) have increased levels of uracil and decreased release of labeled CO2 from C14-labeled uracil [PMID 19413687]. Furthermore, pyd2 and pyd3 mutants cannot survive on uracil as their sole nitrogen source indicating that these two enzymes are required for uracil catabolism. pyd1 mutants can survive on uracil and have a higher fraction of labeled uracil metabolized than the other two mutants suggesting that another may catalyze the first reaction in the pathway or that an alternative route of uracil degradation that still includes the second and and third reactions shown in this pathway [PMID 19413687]. Transcripts of all three Arabidopsis genes associated with this pathway (PYD1, 2, and 3), are up-regulated by growth under low nitrogen conditions or in the presence of high levels of uracil [PMID 19413687]. Currently, very little is known about the sub-cellular compartmentation of this pathway. But, the finding that PYD1 localizes to the plastid, PYD2 to the secretory system, and PYD3 to the cytosol indicates that this degradation pathway may be associated with more than one organelle [PMID 19413687] and that various intermediates may need to be transported during the catabolic process.

Steps:
1. uracil + NADPH + H+ => 5,6-dihydrouracil + NADP+ (EC 1.3.1.2; 1.3.1.2-RXN)
   no enzyme is linked to this step in the database
2. H2O + 5,6-dihydrouracil => H+ + 3-ureidopropanoate (EC 3.5.2.2; DIHYDROPYRIMIDINASE-RXN)
   enzyme: dihydropyrimidinase, encoded by Zm00036ab006620, Zm00036ab154190, Zm00036ab240790, Zm00036ab259980, Zm00036ab279600, Zm00036ab286390, Zm00036ab387860
3. 3-ureidopropanoate + H2O + 2 H+ => β-alanine + ammonium + CO2 (EC 3.5.1.6; BETA-UREIDOPROPIONASE-RXN)
   enzyme: beta-ureidopropionase, encoded by Zm00036ab331370

Genes (8): Zm00036ab006620, Zm00036ab154190, Zm00036ab240790, Zm00036ab259980, Zm00036ab279600, Zm00036ab286390, Zm00036ab387860, Zm00036ab331370
